Vitamin B6 metabolism - Plasmodium falciparum 3D7
KEGG pathway pfa00750
Organism: Plasmodium falciparum 3D7 (Eukaryotes > Protists > Alveolates > Apicomplexans)
Derived from the reference map by orthology, which does not show that the pathway is active here.
Class: Metabolism > Metabolism of cofactors and vitamins

Reactions
  D-Ribose 5-phosphate + D-Glyceraldehyde 3-phosphate + L-Glutamine => Pyridoxal phosphate. D-Ribose 5-phosphate + D-Glyceraldehyde 3-phosphate + L-Glutamine <=> Pyridoxal phosphate + L-Glutamate + 3 H2O + Orthophosphate (R10089, EC 4.3.3.6). Catalysed by pyridoxal 5'-phosphate synthase pdxS subunit: PF3D7_0621200; pyridoxal 5'-phosphate synthase pdxT subunit: PF3D7_1116200.1.
  Pyridoxal => Pyridoxal phosphate. ATP + Pyridoxal <=> ADP + Pyridoxal phosphate (R00174, EC 2.7.1.35). Catalysed by pyridoxine kinase: PF3D7_0616000.
  Pyridoxine => Pyridoxine phosphate. ATP + Pyridoxine <=> ADP + Pyridoxine phosphate (R01909, EC 2.7.1.35). Catalysed by pyridoxine kinase: PF3D7_0616000.
  Pyridoxamine => Pyridoxamine phosphate. ATP + Pyridoxamine <=> ADP + Pyridoxamine phosphate (R02493, EC 2.7.1.35). Catalysed by pyridoxine kinase: PF3D7_0616000.

Compounds on the reference map, across all species
Pyridoxal phosphate; L-Glutamine; D-Ribose 5-phosphate; D-Glyceraldehyde 3-phosphate; Succinate semialdehyde; Pyridoxal; Glycolaldehyde; D-Erythrose 4-phosphate; Pyridoxine; Pyridoxamine; Pyridoxine phosphate; Pyridoxamine phosphate; 4-Pyridoxate; 4-Pyridoxolactone; 2-(Acetamidomethylene)succinate; 3-Hydroxy-2-methylpyridine-5-carboxylate; 4-Phospho-D-erythronate; 2-(Hydroxymethyl)-4-oxobutanoate; 3-Hydroxy-2-methylpyridine-4,5-dicarboxylate; 2-(Hydroxymethyl)-3-(acetamidomethylene)succinate; 3-Hydroxy-4-hydroxymethyl-2-methylpyridine-5-carboxylate; 2-Methyl-3-hydroxy-5-formylpyridine-4-carboxylate; Isopyridoxal; 5-Pyridoxolactone; 2-Oxo-3-hydroxy-4-phosphobutanoate; O-Phospho-4-hydroxy-L-threonine; 4-Hydroxy-L-threonine; 2-Amino-3-oxo-4-phosphonooxybutyrate; 3-Amino-2-oxopropyl phosphate

Modules complete in this genome
  Pyridoxal phosphate biosynthesis, R5P + glyceraldehyde-3P + glutamine => pyridoxal-P (M00916)

Related pathways
  Glycolysis / Gluconeogenesis; Pentose phosphate pathway; Glyoxylate and dicarboxylate metabolism; Thiamine metabolism

References
  Tazoe M et al. Biosynthesis of vitamin B(6) in rhizobium. J Biol Chem 275:11300-5 (2000) doi:10.1074/jbc.275.15.11300
  Yang Y et al. Involvement of the gapA- and epd (gapB)-encoded dehydrogenases in pyridoxal 5'-phosphate coenzyme biosynthesis in Escherichia coli K-12. J Bacteriol 180:4294-9 (1998) PMID:9696782
  Yeh JI et al. Multistate binding in pyridoxine 5'-phosphate synthase: 1.96 A crystal structure in complex with 1-deoxy-D-xylulose phosphate. Biochemistry 41:11649-57 (2002) doi:10.1021/bi026292t
  Laber B et al. Vitamin B6 biosynthesis: formation of pyridoxine 5'-phosphate from 4-(phosphohydroxy)-L-threonine and 1-deoxy-D-xylulose-5-phosphate by PdxA and PdxJ protein. FEBS Lett 449:45-8 (1999) doi:10.1016/S0014-5793(99)00393-2
  Tambasco-Studart M et al. Vitamin B6 biosynthesis in higher plants. Proc Natl Acad Sci U S A 102:13687-92 (2005) doi:10.1073/pnas.0506228102
  Nagase T et al. The mll6786 gene encodes a repressor protein controlling the degradation pathway for vitamin B6 in Mesorhizobium loti. FEMS Microbiol Lett 329:116-22 (2012) doi:10.1111/j.1574-6968.2012.02510.x
